GMP biosynthesis in Phycomyces blakesleeanus NRRL 1555(-)

Class: Purine metabolism. Proteins placed by automatic annotation (unreviewed entries).

Sub-pathway: GMP from XMP (L-Gln route)
Step 1 of 1: GMP synthase (glutamine-hydrolyzing) (EC 6.3.5.2). Genes: PHYBLDRAFT_179449 (A0A162Q5D3)
  XMP + L-glutamine + ATP + H2O = GMP + L-glutamate + AMP + diphosphate + 2 H(+) [RHEA:11680]
